Lipid metabolism > lipid trafficking > endoplasmic reticulum-plastid lipid transfer > phospholipid transverse translocation > ALA-ALIS flippase complex > P4-type ATPase component ALA
Carpinus fangiana, MapMan bin assignment (PLAZA 5.0)

Identifier: 5.8.2.1.1.1
Parent bin: Lipid metabolism > lipid trafficking > endoplasmic reticulum-plastid lipid transfer > phospholipid transverse translocation > ALA-ALIS flippase complex

Genes assigned to this bin (10):
Cfa004459, Cfa023412, Cfa024787, Cfa022828, Cfa007420, Cfa019846, Cfa010458, Cfa027199, Cfa003553, Cfa008790
